Organism: Rubrivirga marina. Proteins placed by automatic annotation (unreviewed entries).

Sub-pathway: (S)-tetrahydrodipicolinate from L-aspartate
Step 1 of 4: aspartate kinase (EC 2.7.2.4); homoserine dehydrogenase (EC 1.1.1.3). Genes: BSZ37_16905 (A0A271J3S3)
  L-aspartate + ATP = 4-phospho-L-aspartate + ADP [RHEA:23776]
  L-homoserine + NADP(+) = L-aspartate 4-semialdehyde + NADPH + H(+) [RHEA:15761]
Step 1 of 4: aspartate kinase (EC 2.7.2.4); homoserine dehydrogenase (EC 1.1.1.3). Genes: BSZ37_01365 (A0A271IWT6)
  L-aspartate + ATP = 4-phospho-L-aspartate + ADP [RHEA:23776]
  L-homoserine + NADP(+) = L-aspartate 4-semialdehyde + NADPH + H(+) [RHEA:15761]
  L-homoserine + NAD(+) = L-aspartate 4-semialdehyde + NADH + H(+) [RHEA:15757]
Step 3 of 4: 4-hydroxy-tetrahydrodipicolinate synthase (EC 4.3.3.7). Genes: dapA (BSZ37_16885, A0A271J395)
  L-aspartate 4-semialdehyde + pyruvate = (2S,4S)-4-hydroxy-2,3,4,5-tetrahydrodipicolinate + H2O + H(+) [RHEA:34171]
Step 4 of 4: 4-hydroxy-tetrahydrodipicolinate reductase (EC 1.17.1.8). Genes: dapB (BSZ37_16890, A0A271J3X7)
  (S)-2,3,4,5-tetrahydrodipicolinate + NAD(+) + H2O = (2S,4S)-4-hydroxy-2,3,4,5-tetrahydrodipicolinate + NADH + H(+) [RHEA:35323]
  (S)-2,3,4,5-tetrahydrodipicolinate + NADP(+) + H2O = (2S,4S)-4-hydroxy-2,3,4,5-tetrahydrodipicolinate + NADPH + H(+) [RHEA:35331]

Sub-pathway: DL-2,6-diaminopimelate from LL-2,6-diaminopimelate
Step 1 of 1: diaminopimelate epimerase (EC 5.1.1.7). Genes: dapF (BSZ37_16385, A0A271J4M4)
  (2S,6S)-2,6-diaminopimelate = meso-2,6-diaminopimelate [RHEA:15393]

Sub-pathway: L-lysine from DL-2,6-diaminopimelate
Step 1 of 1: diaminopimelate decarboxylase (EC 4.1.1.20). Genes: BSZ37_06445 (A0A271J040)
  meso-2,6-diaminopimelate + H(+) = L-lysine + CO2 [RHEA:15101]

Pathway: L-lysine biosynthesis via DAP pathway (amino-acid biosynthesis) in Rubrivirga marina.
